Pathway: C5-Branched dibasic acid metabolism - Proteus mirabilis BB2000
KEGG pathway pmib00660
Organism: Proteus mirabilis BB2000 (Prokaryotes > Bacteria > Enterobacteria > Proteus)
Derived from the reference map by orthology, which does not show that the pathway is active here.
Class: Metabolism > Carbohydrate metabolism

Isoleucine biosynthesis, pyruvate => 2-oxobutanoate (module M00535, partly present)
1) Pyruvate => (R)-2-Methylmalate. Reaction R07399. No gene is listed for this step.
2) (R)-2-Methylmalate <=> 2-Methylmaleate. (R)-2-Methylmalate <=> 2-Methylmaleate + H2O (R03896, EC 4.2.1.35). Catalysed by 3-isopropylmalate/(R)-2-methylmalate dehydratase large subunit: leuC (BB2000_2160); 3-isopropylmalate/(R)-2-methylmalate dehydratase small subunit: leuD (BB2000_2161).
3) 2-Methylmaleate <=> D-erythro-3-Methylmalate. 2-Methylmaleate + H2O <=> D-erythro-3-Methylmalate (R03898, EC 4.2.1.35). Catalysed by 3-isopropylmalate/(R)-2-methylmalate dehydratase large subunit: leuC; 3-isopropylmalate/(R)-2-methylmalate dehydratase small subunit: leuD.
4) D-erythro-3-Methylmalate <=> 2-Oxobutanoate. 2-Oxobutanoate + CO2 + NADH + H+ <=> D-erythro-3-Methylmalate + NAD+ (R00994, EC 1.1.1.85). Catalysed by 3-isopropylmalate dehydrogenase: leuB (BB2000_2159).

Further reactions
  Pyruvate => (S)-2-Acetolactate. (S)-2-Acetolactate + CO2 <=> 2 Pyruvate (R00226, EC 2.2.1.6). Catalysed by acetolactate synthase I/II/III large subunit: ilvG (BB2000_3331), budB (BB2000_1095), ilvB (BB2000_3523); acetolactate synthase I/III small subunit: ilvN (BB2000_3524); acetolactate synthase II small subunit: ilvM (BB2000_3332).
  (S)-2-Acetolactate => (R)-Acetoin. (S)-2-Acetolactate <=> (R)-Acetoin + CO2 (R02948, EC 4.1.1.5). Catalysed by acetolactate decarboxylase: budA (BB2000_1096).
  Itaconate <=> Itaconyl-CoA. ATP + Itaconate + CoA <=> ADP + Orthophosphate + Itaconyl-CoA (R02404, EC 6.2.1.5). Catalysed by succinyl-CoA synthetase alpha subunit: sucD (BB2000_0638); succinyl-CoA synthetase beta subunit: sucC (BB2000_0637).
